tRNA modification in Thermobispora bispora DSM 43833

Genome GCF_000092645.1 (Actinomycetota); 21 of 67 orthologous groups present.

- MiaA, tRNA A37 N6-isopentenylltransferase MiaA (COG0324; EC 2.5.1.75): TBIS_RS05655 (WP_013131385.1, 311 aa)
  adenosine(37) in tRNA + dimethylallyl diphosphate = N(6)-dimethylallyladenosine(37) in tRNA + diphosphate
- MiaB, tRNA A37 methylthiotransferase MiaB (COG0621; EC 2.8.4.3): TBIS_RS05480 (WP_013131350.1, 473 aa), TBIS_RS05635 (WP_013131381.1, 498 aa)
  N(6)-dimethylallyladenosine(37) in tRNA + (sulfur carrier)-SH + AH2 + 2 S-adenosyl-L-methionine = 2-methylsulfanyl-N(6)-dimethylallyladenosine(37) in tRNA + (sulfur carrier)-H + 5'-deoxyadenosine + L-methionine + A + S-adenosyl-L-homocysteine + 2 H(+)
- TsaB, tRNA A37 threonylcarbamoyladenosine modification protein TsaB (COG1214): TBIS_RS03065 (WP_013130874.1, 240 aa)
- TsaC, tRNA A37 threonylcarbamoyladenosine synthetase subunit TsaC/SUA5/YrdC (COG0009; EC 2.7.7.87): TBIS_RS04435 (WP_013131147.1, 215 aa)
  L-threonine + hydrogencarbonate + ATP = L-threonylcarbamoyladenylate + diphosphate + H2O
- TsaD, tRNA A37 threonylcarbamoyltransferase TsaD (COG0533; EC 2.3.1.234): TBIS_RS03075 (WP_013130876.1, 345 aa)
  L-threonylcarbamoyladenylate + adenosine(37) in tRNA = N(6)-L-threonylcarbamoyladenosine(37) in tRNA + AMP + H(+)
- TsaE, tRNA A37 threonylcarbamoyladenosine biosynthesis protein TsaE (COG0802): TBIS_RS03050 (WP_013130871.1, 153 aa)
- TrmD, tRNA G37 N-methylase TrmD (COG0336; EC 2.1.1.228): TBIS_RS04905 (WP_013131238.1, 272 aa)
  guanosine(37) in tRNA + S-adenosyl-L-methionine = N(1)-methylguanosine(37) in tRNA + S-adenosyl-L-homocysteine + H(+)
- MnmA, tRNA U34 2-thiouridine synthase MnmA/TrmU, contains the PP-loop ATPase domain (COG0482; EC 2.8.1.13): TBIS_RS14080 (WP_013133074.1, 362 aa)
  S-sulfanyl-L-cysteinyl-[protein] + uridine(34) in tRNA + AH2 + ATP = 2-thiouridine(34) in tRNA + L-cysteinyl-[protein] + A + AMP + diphosphate + H(+)
- PcnB, tRNA nucleotidyltransferase/poly(A) polymerase (COG0617; EC 2.7.7.72): TBIS_RS17810 (WP_241019949.1, 478 aa)
  a tRNA precursor + 2 CTP + ATP = a tRNA with a 3' CCA end + 3 diphosphate
- Gcd14, tRNA A58 N-methylase Trm61 (COG2519; EC 2.1.1.220): TBIS_RS09110 (WP_013132084.1, 296 aa)
  adenosine(58) in tRNA + S-adenosyl-L-methionine = N(1)-methyladenosine(58) in tRNA + S-adenosyl-L-homocysteine + H(+)
- SpoU, tRNA G18 (ribose-2'-O)-methylase SpoU (COG0566; EC 2.1.1.34): TBIS_RS02535 (WP_013130768.1, 322 aa), TBIS_RS08935 (WP_013132044.1, 184 aa), TBIS_RS10100 (WP_013132284.1, 277 aa), TBIS_RS13240 (WP_013132905.1, 275 aa)
  guanosine(18) in tRNA + S-adenosyl-L-methionine = 2'-O-methylguanosine(18) in tRNA + S-adenosyl-L-homocysteine + H(+)
- TadA, tRNA(Arg) A34 adenosine deaminase TadA (COG0590; EC 3.5.4.33): TBIS_RS12665 (WP_013132791.1, 149 aa), TBIS_RS17640 (WP_013133757.1, 152 aa)
  adenosine(34) in tRNA + H2O + H(+) = inosine(34) in tRNA + NH4(+)
- RluF, tRNA(Tyr)-35 pseudouridylate synthase RluF (COG1187): TBIS_RS07450 (WP_013131743.1, 426 aa)
- TilS, tRNA(Ile)-lysidine synthase TilS/MesJ or tRNA-C32 2-thiocytidine synthase TtcA (COG0037; EC 6.3.4.19;EC 2.8.1.-): TBIS_RS17180 (WP_013133671.1, 325 aa)
  cytidine(34) in tRNA(Ile2) + L-lysine + ATP = lysidine(34) in tRNA(Ile2) + AMP + diphosphate + H(+)
- Trm4, tRNA-C34 or C48 C5-methylase Trm4/Trm9 (COG0144; EC:2.1.1.229;EC 2.1.1.-): TBIS_RS06855 (WP_013131620.1, 465 aa)
  5-(carboxymethyl)uridine(34) in tRNA + S-adenosyl-L-methionine = 5-(2-methoxy-2-oxoethyl)uridine(34) in tRNA + S-adenosyl-L-homocysteine
- TrmA, tRNA/tmRNA/rRNA uracil-C5-methylase, TrmA/RlmC/RlmD family (COG2265; EC 2.1.1.35;EC 2.1.1.189;EC 2.1.1.190): TBIS_RS03085 (WP_242384303.1, 293 aa), TBIS_RS11315 (WP_013132526.1, 407 aa)
  uridine(54) in tRNA + S-adenosyl-L-methionine = 5-methyluridine(54) in tRNA + S-adenosyl-L-homocysteine + H(+); uridine(747) in 23S rRNA + S-adenosyl-L-methionine = 5-methyluridine(747) in 23S rRNA + S-adenosyl-L-homocysteine + H(+); uridine(1939) in 23S rRNA + S-adenosyl-L-methionine = 5-methyluridine(1939) in 23S rRNA + S-adenosyl-L-homocysteine + H(+)
- CmoM, tRNA-U34 5-carboxymethoxyuridine methylase CmoM (COG2227; EC:2.1.1.-): TBIS_RS03720 (WP_148231444.1, 283 aa), TBIS_RS06970 (WP_013131643.1, 245 aa), TBIS_RS09645 (WP_013132193.1, 204 aa), TBIS_RS11720 (WP_013132604.1, 233 aa)
- TapT, tRNA-U47 aminocarboxypropyltransferase TapT (COG1187; EC:2.5.1.25): TBIS_RS07450 (WP_013131743.1, 426 aa)
  a uridine in tRNA + S-adenosyl-L-methionine = a 3-[(3S)-3-amino-3-carboxypropyl]uridine in tRNA + S-methyl-5'-thioadenosine + H(+)
- TrmR, tRNA 5-hydroxyU34 O-methylase TrmR/YrrM (COG4122; EC 2.1.1.-): TBIS_RS13925 (WP_013133042.1, 216 aa), TBIS_RS14260 (WP_013133108.1, 210 aa), TBIS_RS14970 (WP_013133246.1, 209 aa)
- TruA, tRNA-U38,U39,U40 pseudouridine synthase TruA (COG0101; EC 5.4.99.12): TBIS_RS02970 (WP_013130855.1, 294 aa)
  uridine(38/39/40) in tRNA = pseudouridine(38/39/40) in tRNA
- TruB, tRNA-U55 pseudouridine synthase TruB (COG0130; EC 5.4.99.25): TBIS_RS05330 (WP_013131320.1, 299 aa)
  uridine(55) in tRNA = pseudouridine(55) in tRNA
Not found in this genome: DusA (COG0042), MiaE (COG4445), TcdA (COG1179), Bud32 (COG3642), Pcc1 (COG2892), Trm11 (COG1041), TrmB (COG0220), MnmC (COG4121), MnmE (COG0486), MnmG (COG0445), QueA (COG0809), QueC (COG0603), QueD (COG0720), QueE (COG0602), QueFC (COG0780), QueG (COG1600), CCA1 (COG1746), Cgi121 (COG1617), Pus10 (COG1258), SEN2 (COG1676), SelU (COG2603), Tan1 (COG1818), Tgt (COG0343), Thg1 (COG4021), TiaS (COG1571), TmcA (COG1444), TmcAL (COG1323), Trl1 (COG5324), Trm5 (COG2520), Trm7 (COG0293), TrmFO (COG1206), TrmJ (COG0565), Dcm (COG0270), CmoB (COG0500), TrmK (COG2384), TrmL (COG0219), TrmN6 (COG4123), TrmO (COG1720), TrmY (COG1901), Trm1 (COG1867), Trm10 (COG2419), Trm14 (COG0116), TruD (COG0585), Tyw1 (COG0731), Tyw3 (COG1590),  (COG2117)
